Protein biosynthesis > ribosome biogenesis > small ribosomal subunit (SSU) > SSU proteome > component RPS13
Acer truncatum, MapMan bin assignment (PLAZA 5.0)

Identifier: 17.1.3.1.14
Parent bin: Protein biosynthesis > ribosome biogenesis > small ribosomal subunit (SSU) > SSU proteome

Genes assigned to this bin (6):
Atru.chr5.295, Atru.chr1.650, Atru.chr2.2901, Atru.chr2.2903, Atru.chr2.2846, Atru.chr8.758
